anthocyanin biosynthesis (pelargonidin 3-O-glucoside)

Organism: Zea mays Ky21
Source: MaizeGDB_E2P2_Ky21 E2P2 pathway table (computationally predicted pathway/genome database)

Identifier: PWY-7267
Pathway class: Anthocyanin Biosynthesis
Linked pathways: pelargonidin-3-O-β-D-glucoside -> salvianin biosynthesis; pelargonidin -> proanthocyanidins biosynthesis from flavanols; (2R,3S,4S)-leucopelargonidin -> proanthocyanidins biosynthesis from flavanols -> leucopelargonidin and leucocyanidin biosynthesis
Evidence in the reference record: experimental
References: PMID 12828368, 14561507, 16084717, 15282635, 11960739, 11820759, 11130659, 12376640, 11316805, 19673489, 11559107

Summary (from the reference record of this pathway):
General Background Anthocyanins are water-soluble, secondary plant products that constitute a major subgroup (about 15 to 20%) of flavonoids. Almost all vascular plants possess basic anthocyanins such as pelargonidin-3-O-glucoside (this pathway) and cyanidin-3-O-glucoside (anthocyanin biosynthesis) responsible for the red to magenta coloration of flowers and fruits and delphinidin-3-O-glucoside (anthocyanin biosynthesis (delphinidin 3-O-glucoside)) introducing blue tones to the floral organs of plants [PMID 11130659]. Anthocyanins play important roles as pigments of flowers and fruits in numerous plants across the plant kingdom to attract insects for pollination and act as protectants against UV-B irradiation [PMID 14561507]. They also exhibit anti-oxidant activities and therefore may serve as potential anticancer [PMID 16084717] and anti-arteriosclerosis compounds in human health [PMID 15282635] [PMID 12828368] [PMID 11960739]. Anthocyanines constitute biological active metabolites that also modulate inter-species relationships being intimately connected with the co-existence of plants with, e.g. insects, mammals, and birds [PMID 11820759]. About This Pathway As described for the biosynthesis of cyanidin- (see anthocyanin biosynthesis) and delphinidin-derived anthocyanins (see anthocyanin biosynthesis (delphinidin 3-O-glucoside)) pelargonidin-based pigments are built up in a series of two enzymes, the anthocyanidin synthase (ANS - synonym leucoanthocyanidin dioxygenase - LDOX) converting (2R,3S,4S)-leucopelargonidin to pelargonidin and the UDPG: flavonoid 3-O-glucosyltransferase (3-UGT) producing the first stable anthocyanin of this pathway, i.e. pelargonidin-3-O-β-D-glucoside (for a more comprehensive comment see - anthocyanin biosynthesis). The anthocyanidin synthase has been proposed to be a component of a macromolecular complex located at the endoplasmatic reticulum. In dependence on the enzymes involved in the complex (e.g. flavonoid 3',5'-hydroxylase) and their metabolic order the ANS is involved in the production of pelargonidin-derived pigments as found in strawberry [PMID 12376640] and recombinant petunia ANS expressed with 3-UGT in Escherichia coli [PMID 11316805]. However, specific data addressing this reaction with regard to kinetic parameter and substrate specificity remain to be reported. The flavonoid 3-O-glucosyltransferases involved in this pathway have been found to cover a broader spectrum of anthocyanidins. This is indicated by the occurrence of pelargonidin-3-O-β-D-glucoside in Vitis vinifera [PMID 19673489] and strawberry [PMID 11559107] representing species containing pelargonidin-derived anthocyanins.

Reaction steps:
1. (2R,3S,4S)-leucopelargonidin + 2-oxoglutarate + dioxygen => H+ + pelargonidin + succinate + CO2 + 2 H2O (EC 1.14.11.19; LEUCPEL-RXN)
   no enzyme is linked to this step in the database
2. UDP-α-D-glucose + pelargonidin => UDP + pelargonidin-3-O-β-D-glucoside + H+ (EC 2.4.1.115; PELUDP-RXN)
   enzyme: anthocyanidin 3-O-glucosyltransferase, encoded by Zm00031ab111860, Zm00031ab204420, Zm00031ab204470, Zm00031ab335530, Zm00031ab346130, Zm00031ab388860

Genes (6): Zm00031ab111860, Zm00031ab204420, Zm00031ab204470, Zm00031ab335530, Zm00031ab346130, Zm00031ab388860
